Organism: Lolium perenne
Source: MapMan bin assignment (PLAZA 5.0)

Genes assigned to this bin (15):
V3.Lp_chr2_0G18400, V3.Lp_chr3_0G12158, V3.Lp_chr3_0G15584, V3.Lp_chr4_0G29112, V3.Lp_chr4_0G29168, V3.Lp_chr5_0G9500, V3.Lp_chr6_0G1000, V3.Lp_chr6_0G1032, V3.Lp_chr6_0G1066, V3.Lp_chr6_0G1068, V3.Lp_chr6_0G892, V3.Lp_chr6_0G894, V3.Lp_chr6_0G904, V3.Lp_chr6_0G908, V3.Lp_chr6_0G982

MapMan bin: Nutrient uptake > nitrogen assimilation > nitrate uptake system > nitrate transporter (NRT2)
Identifier: 25.1.2.5
Parent bin: Nutrient uptake > nitrogen assimilation > nitrate uptake system
